A KEGG organism pathway
Organism: Macrococcus brunensis (Prokaryotes > Bacteria > Bacilli > Macrococcus)
The steps and any description are KEGG's general ones. This genome's genes are matched to them by orthology.

Reactions
D-Glucose 1-phosphate => UDP-glucose. UTP + D-Glucose 1-phosphate <=> Diphosphate + UDP-glucose (R00289, EC 2.7.7.9). Catalysed by UTP--glucose-1-phosphate uridylyltransferase: galU (MGG13_04040).
D-Ribulose 5-phosphate <=> D-Xylulose 5-phosphate (R01529, EC 5.1.3.1). Catalysed by ribulose-phosphate 3-epimerase: rpe (MGG13_04825).

The pathway described above: Pentose and glucuronate interconversions - Macrococcus brunensis
KEGG pathway mbru00040
Class: Metabolism > Carbohydrate metabolism
